Organism: Pseudobacter ginsenosidimutans Gsoil 221, genome GCF_007970185.1 (Bacteroidota); 11 of 12 orthologous groups of one pathway present.

- ArgA, N-acetylglutamate synthase (COG1246; EC 2.3.1.1): FSB84_RS18430 (WP_130539380.1, 149 aa)
  L-glutamate + acetyl-CoA = N-acetyl-L-glutamate + CoA + H(+)
- ArgB, N-acetylglutamate kinase (COG0548; EC 2.7.2.8): FSB84_RS09380 (WP_192909908.1, 261 aa)
  N-acetyl-L-glutamate + ATP = N-acetyl-L-glutamyl 5-phosphate + ADP
- ArgC, N-acetyl-gamma-glutamylphosphate reductase (COG0002; EC 1.2.1.38): FSB84_RS09395 (WP_130541811.1, 336 aa)
  N-acetyl-L-glutamate 5-semialdehyde + phosphate + NADP(+) = N-acetyl-L-glutamyl 5-phosphate + NADPH + H(+)
- ArgD, Acetylornithine aminotransferase (COG0160; EC 2.6.1.11): FSB84_RS27610 (WP_130544202.1, 767 aa)
  N(2)-acetyl-L-ornithine + 2-oxoglutarate = N-acetyl-L-glutamate 5-semialdehyde + L-glutamate
- ArgD, Acetylornithine aminotransferase (COG4992; EC 2.6.1.11;EC 2.6.1.17): FSB84_RS09390 (WP_130541812.1, 384 aa), FSB84_RS09530 (WP_225980029.1, 394 aa), FSB84_RS16940 (WP_130539113.1, 411 aa)
  N(2)-acetyl-L-ornithine + 2-oxoglutarate = N-acetyl-L-glutamate 5-semialdehyde + L-glutamate; N-succinyl-(2S,6S)-2,6-diaminopimelate + 2-oxoglutarate = (S)-2-succinylamino-6-oxoheptanedioate + L-glutamate
- ArgE, Acetylornithine deacetylase (COG0624; EC 3.5.1.16): FSB84_RS03435 (WP_130542893.1, 454 aa), FSB84_RS09375 (WP_130541815.1, 357 aa)
  N(2)-acetyl-L-ornithine + H2O = L-ornithine + acetate
- CarA, Carbamoylphosphate synthase small subunit (COG0505; EC 6.3.5.5): FSB84_RS28565 (WP_130543874.1, 368 aa)
  hydrogencarbonate + L-glutamine + 2 ATP + H2O = carbamoyl phosphate + L-glutamate + 2 ADP + phosphate + 2 H(+)
- CarB, Carbamoylphosphate synthase large subunit (COG0458; EC 6.3.5.5): FSB84_RS08895 (WP_130541897.1, 940 aa), FSB84_RS10365 (WP_130541629.1, 349 aa)
  hydrogencarbonate + L-glutamine + 2 ATP + H2O = carbamoyl phosphate + L-glutamate + 2 ADP + phosphate + 2 H(+)
- ArgF, Ornithine carbamoyltransferase (COG0078; EC 2.1.3.3): FSB84_RS09385 (WP_130541813.1, 323 aa)
  carbamoyl phosphate + L-ornithine = L-citrulline + phosphate + H(+)
- ArgG, Argininosuccinate synthase (COG0137; EC 6.3.4.5): FSB84_RS09400 (WP_130541810.1, 399 aa)
  L-citrulline + L-aspartate + ATP = 2-(N(omega)-L-arginino)succinate + AMP + diphosphate + H(+)
- ArgH, Argininosuccinate lyase (COG0165; EC 4.3.2.1): FSB84_RS09370 (WP_130541816.1, 433 aa)
  2-(N(omega)-L-arginino)succinate = fumarate + L-arginine
Not found in this genome: ArgJ (COG1364)

Pathway or system: Arginine biosynthesis.
